L-phenylalanine biosynthesis in Pantoea agglomerans

Class: Amino-acid biosynthesis. Proteins placed by automatic annotation (unreviewed entries).

Sub-pathway: phenylpyruvate from prephenate
Step 1 of 1: prephenate dehydratase (EC 4.2.1.51); chorismate mutase (EC 5.4.99.5). Genes: pheA_1 (NCTC9381_01257, A0A379ADR6)
  prephenate + H(+) = 3-phenylpyruvate + CO2 + H2O [RHEA:21648]
  chorismate = prephenate [RHEA:13897]
